# Rnf103
Organism: Mus musculus (translated from human by orthology)
Identifier: Q9R1W3
Protein name: E3 ubiquitin-protein ligase RNF103

Regulation collected from pathway and interaction resources:
Ar (Androgen receptor) regulates transcription of Rnf103 [HTRIdb; PMID 20610535]
Binding partners, no direction known: Ube2e2 [HINT, Lit-BM-17; PMID 18615712, 25224329]; Ube2n [HINT, Lit-BM-17; PMID 16215985, 18615712, 19690564]